Organism: Setaria italica
Source: MapMan bin assignment (PLAZA 5.0)

Genes assigned to this bin (1):
- Seita.6G168900

MapMan bin: Vesicle trafficking > Golgi-ER retrograde trafficking > vesicle tethering > COG tethering complex > component COG3
Identifier: 22.2.3.1.3
Parent bin: Vesicle trafficking > Golgi-ER retrograde trafficking > vesicle tethering > COG tethering complex
